CDP-diacylglycerol biosynthesis in Adineta steineri

Class: Phospholipid metabolism. Proteins placed by automatic annotation (unreviewed entries).

Sub-pathway: CDP-diacylglycerol from sn-glycerol 3-phosphate
Step 3 of 3: phosphatidate cytidylyltransferase (EC 2.7.7.41). Genes: QVE165_LOCUS10185 (A0A814AGX6), QVE165_LOCUS35074 (A0A815J0F3), QVE165_LOCUS8551 (A0A818I033)
  a 1,2-diacyl-sn-glycero-3-phosphate + CTP + H(+) = a CDP-1,2-diacyl-sn-glycerol + diphosphate [RHEA:16229]

Not placed at a step:
Other members. Genes: QVE165_LOCUS11903 (A0A814DLD3)
